# Protein biosynthesis > ribosome biogenesis > rRNA biosynthesis > ITS2 rRNA removal

Organism: Oryza sativa ssp. japonica
Source: MapMan bin assignment (PLAZA 5.0)

Protein biosynthesis > ribosome biogenesis > rRNA biosynthesis > ITS2 rRNA removal > pre-rRNA cleavage factor (LAS1) (1):
- LOC4351697 (uncharacterized LOC4351697)

Protein biosynthesis > ribosome biogenesis > rRNA biosynthesis > ITS2 rRNA removal > polynucleotide kinase (GRC3) (2):
LOC9266323, LOC4325340

Protein biosynthesis > ribosome biogenesis > rRNA biosynthesis > ITS2 rRNA removal > rRNA processing factor (APUM24) (1):
- LOC4334667 (pumilio homolog 24)

Identifier: 17.1.1.9
Parent bin: Protein biosynthesis > ribosome biogenesis > rRNA biosynthesis
Child terms with annotated genes: Protein biosynthesis > ribosome biogenesis > rRNA biosynthesis > ITS2 rRNA removal > pre-rRNA cleavage factor (LAS1) (1); Protein biosynthesis > ribosome biogenesis > rRNA biosynthesis > ITS2 rRNA removal > polynucleotide kinase (GRC3) (2); Protein biosynthesis > ribosome biogenesis > rRNA biosynthesis > ITS2 rRNA removal > rRNA processing factor (APUM24) (1)
